Organism: Elaeis guineensis
Source: MapMan bin assignment (PLAZA 5.0)

Transporter (14):
p5.00_sc00094_p0022, p5.00_sc00008_p0198, p5.00_sc00324_p0017, p5.00_sc00005_p0238, p5.00_sc00078_p0035, p5.00_sc00077_p0097, p5.00_sc00189_p0011, p5.00_sc00091_p0031, p5.00_sc00091_p0030, p5.00_sc00324_p0016, p5.00_sc01123_p0001, p5.00_sc00061_p0068, p5.00_sc00004_p0407, p5.00_sc00051_p0093

Regulatory kinase (3):
p5.00_sc02795_p0001, p5.00_sc00772_p0004, p5.00_sc00220_p0033

Regulatory protein (1):
p5.00_sc00044_p0139

MapMan bin: Phytohormone action > auxin > transport > polar auxin transport
Identifier: 11.2.4.1
Parent bin: Phytohormone action > auxin > transport
Child terms with annotated genes: Phytohormone action > auxin > transport > polar auxin transport > auxin transporter (PIN) (14); Phytohormone action > auxin > transport > polar auxin transport > regulatory kinase (PINOID) (3); Phytohormone action > auxin > transport > polar auxin transport > regulatory protein (BIG) (1)
